Lyases: carbon-oxygen lyases (EC 4.2) in the metabolic network rhea_GEOSL of Geobacter sulfurreducens (strain ATCC 51573 / DSM 12127 / PCA)

- imidazoleglycerol-phosphate dehydratase: D-erythro-1-(imidazol-4-yl)glycerol 3-phosphate <=> 3-(imidazol-4-yl)-2-oxopropyl phosphate + H2O [generic compartment 1]. Genes: GSU3098. EC 4.2.1.19
- 3-isopropylmalate dehydratase: (2S)-2-isopropylmalate <=> (2R,3S)-3-isopropylmalate [generic compartment 1]. Genes: GSU1903. EC 4.2.1.33
- 3-dehydroquinate synthase: 7-phospho-2-dehydro-3-deoxy-D-arabino-heptonate <=> 3-dehydroquinate + phosphate [generic compartment 1]. Genes: GSU2025. EC 4.2.3.4
- 3-dehydroquinate dehydratase: 3-dehydroshikimate + H2O <=> 3-dehydroquinate [generic compartment 1]. Genes: GSU2022. EC 4.2.1.10
- 3-hydroxyacyl-[acyl-carrier-protein] dehydratase: a (2E)-enoyl-[ACP] + H2O <=> a (3R)-hydroxyacyl-[ACP] [generic compartment 1]. Genes: GSU2265. EC 4.2.1.59
- DNA-(apurinic or apyrimidinic site) lyase: a 5'-end 5'-phospho-2'-deoxyribonucleoside-DNA + a 3'-end 2'-deoxyribonucleotide-(2,3-dehydro-2,3-deoxyribose 5'-phosphate)-DNA <=> 2'-deoxyribonucleotide-(2'-deoxyribose 5'-phosphate)-2'-deoxyribonucleotide-DNA [generic compartment 1]. Genes: GSU0997. EC 4.2.99.18
- tryptophan synthase: L-tryptophan + D-glyceraldehyde 3-phosphate + H2O <=> (1S,2R)-1-C-(indol-3-yl)glycerol 3-phosphate + L-serine [generic compartment 1]. Genes: GSU2371. EC 4.2.1.20
- dihydroxy-acid dehydratase: (2R,3R)-2,3-dihydroxy-3-methylpentanoate <=> (S)-3-methyl-2-oxopentanoate + H2O [generic compartment 1]. Genes: GSU1912. EC 4.2.1.9
- chorismate synthase: 5-O-(1-carboxyvinyl)-3-phosphoshikimate <=> chorismate + phosphate [generic compartment 1]. Genes: GSU2027. EC 4.2.3.5
- dihydroxy-acid dehydratase: 3-methyl-2-oxobutanoate + H2O <=> (2R)-2,3-dihydroxy-3-methylbutanoate [generic compartment 1]. Genes: GSU1912. EC 4.2.1.9
- phosphopyruvate hydratase: (2R)-2-phosphoglycerate <=> phosphoenolpyruvate + H2O [generic compartment 1]. Genes: GSU2286. EC 4.2.1.11
